Glycerophospholipid metabolism in Pseudoalteromonas piscicida

Class: Membrane lipid metabolism. Proteins placed by automatic annotation (unreviewed entries).

Member: glycerol-3-phosphate dehydrogenase [NAD(P)(+)] (EC 1.1.1.94); glycerol-3-phosphate dehydrogenase (NAD(+)) (EC 1.1.1.8). Genes: gpsA (CEX98_20845, A0A2A5JKA8)
  sn-glycerol 3-phosphate + NAD(+) = dihydroxyacetone phosphate + NADH + H(+) [RHEA:11092]
  sn-glycerol 3-phosphate + NADP(+) = dihydroxyacetone phosphate + NADPH + H(+) [RHEA:11096]
